Pathway: Nucleotide excision repair - Sphingobacterium faecium
KEGG pathway sfae03420
Organism: Sphingobacterium faecium (Prokaryotes > Bacteria > Bacteroidota > Sphingobacterium)
Derived from the reference map by orthology, which does not show that the pathway is active here.
Class: Genetic Information Processing > Replication and repair

Genes:
- mfd (MUK51_17105): transcription-repair coupling factor [K03723; EC 5.6.2.4]
- uvrA (MUK51_17635): excinuclease ABC subunit UvrA [K03701]
- uvrA (MUK51_20995): excinuclease ABC subunit UvrA [K03701]
- uvrB (MUK51_15940): excinuclease ABC subunit UvrB [K03702]
- uvrC (MUK51_00225): excinuclease ABC subunit UvrC [K03703]
- MUK51_10545: UvrD-helicase domain-containing protein [K03657; EC 5.6.2.4]
- polA (MUK51_18700): DNA polymerase I [K02335; EC 2.7.7.7]
- ligA (MUK51_11510): NAD-dependent DNA ligase LigA [K01972; EC 6.5.1.2]
